Terpenoid backbone biosynthesis in Lactobacillus gasseri JV V03
Subsystem of AGORA2 Lactobacillus gasseri JV V03, a genome-scale metabolic model of Lactobacillus gasseri JV V03, version 2.01. It holds 7 reactions and 4 genes.
Reactions are grouped by the subsystem they have in other AGORA2 strains.

reaction | equation | compartment | EC | gene rule | PMID
DXPS: 1-deoxy-D-xylulose 5-phosphate synthase | Glyceraldehyde 3-phosphate + H+ + Pyruvate → CO2 + 1-deoxy-D-xylulose 5-phosphate | cytoplasm | 4.1.3.37 | 525326.3.1259.peg | -
GGTT: geranylgeranyltranstransferase | 2-trans,6-trans,10-trans-geranylgeranyl diphosphate(3-) + Isopentenyl diphosphate → all-trans-Pentaprenyl diphosphate + Diphosphate | cytoplasm | 2.5.1.81 | HMPREF0514_RS06160 | -
PPTT: trans-pentaprenyltranstransferase | Isopentenyl diphosphate + all-trans-Pentaprenyl diphosphate → all-trans-Hexaprenyl diphosphate + Diphosphate | cytoplasm | 2.5.1.90 | HMPREF0514_RS06160 | -
HEXTT: trans-hexaprenyltranstransferase | all-trans-Hexaprenyl diphosphate + Isopentenyl diphosphate → all-trans-Heptaprenyl diphosphate + Diphosphate | cytoplasm | 2.5.1.30 | HMPREF0514_RS06160 and unknown gene | -
HETT: all-trans-Heptaprenyltransferase | all-trans-Heptaprenyl diphosphate + Isopentenyl diphosphate → all-trans-Octaprenyl diphosphate + Diphosphate | cytoplasm | 2.5.1.90 | - | -
LCNGDMAT: dimethylallyl-diphosphate:leachianone-G 2-dimethylallyltransferase | Dimethylallyl diphosphate + Leachianone G ⇌ Diphosphate + Sophoraflavanone G | cytoplasm | - | HMPREF0514_RS00825 | -
PCYSOR: S-prenyl-L-cysteine:oxygen oxidoreductase | H2O + O2 + Prenyl-L-cysteine → L-cysteine + Hydrogen peroxide + Prenal | cytoplasm | - | WP_035429727.1 | -